One subsystem of AGORA2 Bacillus thuringiensis HD571, a genome-scale metabolic model of Bacillus thuringiensis HD571, version 2.01: 15 reactions and 15 genes.

1. L-aspartate oxidase, EC 1.4.3.16
   L-aspartate + H2O + O2 -> Hydrogen peroxide + Ammonium + Oxaloacetate  (cytosol)
   Genes: Bacillus_thuringiensis_HD571__.RAST.CDS.2101

2. L-aspartate oxidase, EC 1.4.3.16
   L-aspartate + Fumarate -> H+ + Iminoaspartate + Succinate  (cytosol)

3. quinolinate synthase, EC 4.1.99.-
   Dihydroxyacetone phosphate + Iminoaspartate -> 2 H2O + phosphate + quinolinate(2-)  (cytosol)
   Genes: Bacillus_thuringiensis_HD571__.RAST.CDS.2099

4. Nicotinate-Nucleotide Diphosphorylase (Carboxylating), EC 2.4.2.19
   2 H+ + 5-Phospho-alpha-D-ribose 1-diphosphate + quinolinate(2-) -> CO2 + Nicotinate D-ribonucleotide + Diphosphate  (cytosol)
   Genes: Bacillus_thuringiensis_HD571__.RAST.CDS.2100

5. Nicotinate-Nucleotide Adenylyltransferase, EC 2.7.7.1, 2.7.7.18
   ATP + H+ + Nicotinate D-ribonucleotide -> Deamino-NAD+ + Diphosphate  (cytosol)
   Genes: Bacillus_thuringiensis_HD571__.RAST.CDS.1999

6. NAD synthase (nh3), EC 6.3.1.5, 6.3.5.1
   ATP + Deamino-NAD+ + Ammonium -> AMP + H+ + NAD+ + Diphosphate  (cytosol)
   Genes: Bacillus_thuringiensis_HD571__.RAST.CDS.5076

7. Nicotinate-nucleotide dimethylbenzimidazole phosphoribosyltransferase, EC 2.4.2.21
   5,6-Dimethylbenzimidazole + Nicotinate D-ribonucleotide -> N1-(5-Phospho-alpha-D-ribosyl)-5,6-dimethylbenzimidazole + H+ + Nicotinate  (cytosol)

8. NAPRTase, EC 2.4.2.11
   H+ + Nicotinate + 5-Phospho-alpha-D-ribose 1-diphosphate -> Nicotinate D-ribonucleotide + Diphosphate  (cytosol)
   Genes: Bacillus_thuringiensis_HD571__.RAST.CDS.2378 or Bacillus_thuringiensis_HD571__.RAST.CDS.3732

9. Nicotinate D-Ribonucleotide Phosphohydrolase, EC 3.1.3.-, 3.1.3.5
   H2O + Nicotinate D-ribonucleotide -> Nicotinate D-ribonucleoside + phosphate  (cytosol)
   Genes: Bacillus_thuringiensis_HD571__.RAST.CDS.1773 or Bacillus_thuringiensis_HD571__.RAST.CDS.797

10. nucleotide phosphatase, EC 2.4.2.1
   H+ + Nicotinate + alpha-D-Ribose 1-phosphate <-> Nicotinate D-ribonucleoside + phosphate  (cytosol)
   Genes: Bacillus_thuringiensis_HD571__.RAST.CDS.2612 or Bacillus_thuringiensis_HD571__.RAST.CDS.1759 or Bacillus_thuringiensis_HD571__.RAST.CDS.4598

11. L-aspartate oxidase, EC 1.4.3.16
   L-aspartate + O2 -> Hydrogen peroxide + H+ + Iminoaspartate  (cytosol)
   Genes: Bacillus_thuringiensis_HD571__.RAST.CDS.2101

12. NAD Kinase, EC 2.7.1.23
   ATP + NAD+ -> ADP + H+ + NADP+  (cytosol)
   Genes: Bacillus_thuringiensis_HD571__.RAST.CDS.4316

13. NAD kinase (dTTP), EC 2.7.1.23
   dTTP + NAD+ -> dTDP + H+ + NADP+  (cytosol)
   Genes: Bacillus_thuringiensis_HD571__.RAST.CDS.4316

14. Purine-Nucleoside Phosphorylase, EC 2.4.2.-, 2.4.2.1
   phosphate + N-Ribosylnicotinamide <-> H+ + Nicotinamide + alpha-D-Ribose 1-phosphate  (cytosol)
   Genes: (Bacillus_thuringiensis_HD571__.RAST.CDS.2612 or Bacillus_thuringiensis_HD571__.RAST.CDS.4598 or Bacillus_thuringiensis_HD571__.RAST.CDS.1759) or Bacillus_thuringiensis_HD571__.RAST.CDS.1759

15. nicotinamidase, EC 3.5.1.19
   H2O + Nicotinamide -> Nicotinate + Ammonium  (cytosol)
   Genes: Bacillus_thuringiensis_HD571__.RAST.CDS.3184 or Bacillus_thuringiensis_HD571__.RAST.CDS.5346

Genes: Bacillus_thuringiensis_HD571__.RAST.CDS.2101, Bacillus_thuringiensis_HD571__.RAST.CDS.4316, Bacillus_thuringiensis_HD571__.RAST.CDS.5076, Bacillus_thuringiensis_HD571__.RAST.CDS.2378, Bacillus_thuringiensis_HD571__.RAST.CDS.3732, Bacillus_thuringiensis_HD571__.RAST.CDS.3184, Bacillus_thuringiensis_HD571__.RAST.CDS.5346, Bacillus_thuringiensis_HD571__.RAST.CDS.1999, Bacillus_thuringiensis_HD571__.RAST.CDS.2100, Bacillus_thuringiensis_HD571__.RAST.CDS.2612, Bacillus_thuringiensis_HD571__.RAST.CDS.1759, Bacillus_thuringiensis_HD571__.RAST.CDS.4598, Bacillus_thuringiensis_HD571__.RAST.CDS.1773, Bacillus_thuringiensis_HD571__.RAST.CDS.797, Bacillus_thuringiensis_HD571__.RAST.CDS.2099

Subsystem: NAD metabolism